One subsystem of KBase model GCF_001023575.1, a genome-scale metabolic model of Actinobacteria bacterium IMCC26256: 6 reactions and 7 genes.
The model file names no subsystems; reactions are grouped by the subsystem or pathway that their identifiers have in BiGG, VMH, KEGG or MetaCyc, so a group may be only a fragment of its pathway.

1. D-erythrose 4-phosphate:NAD+ oxidoreductase, EC 1.2.1.72
   H2O + NAD + D-Erythrose4-phosphate -> NADH + 2 H+ + 4-Phosphoerythronate  (cytosol)
   Genes: IMCC26256_RS06040
   KEGG R01825

2. Pyridoxamine-5'-phosphate:oxygen oxidoreductase (deaminating), EC 1.4.3.5
   H2O + O2 + Pyridoxamine phosphate -> NH3 + Pyridoxal phosphate + H2O2  (cytosol)
   Genes: IMCC26256_RS09235
   KEGG R00277

3. O-Phospho-4-hydroxy-L-threonine phospho-lyase (adding water), EC 4.2.3.1
   H2O + 4-(Phosphonooxy)-threonine -> Phosphate + 4-Hydroxy-L-threonine  (cytosol)
   Genes: IMCC26256_RS01360 and IMCC26256_RS08470
   KEGG R05086

4. Pyridoxal 5-phosphate synthase
   L-Glutamine + Glyceraldehyde3-phosphate + D-Ribulose5-phosphate -> 3 H2O + Phosphate + Pyridoxal phosphate + L-Glutamate + H+  (cytosol)
   Genes: IMCC26256_RS04885 or IMCC26256_RS04880

5. O-Phospho-4-hydroxy-L-threonine:2-oxoglutarate aminotransferase, EC 2.6.1.52
   2-Oxoglutarate + 4-(Phosphonooxy)-threonine <-> L-Glutamate + 2-Oxo-3-hydroxy-4-phosphobutanoate  (cytosol)
   Genes: IMCC26256_RS01850
   KEGG R05085

6. Pyridoxine 5-phosphate:oxygen oxidoreductase (deaminating), EC 1.4.3.5
   O2 + Pyridoxine phosphate -> Pyridoxal phosphate + H2O2  (cytosol)
   Genes: IMCC26256_RS09235
   KEGG R00278

Genes: IMCC26256_RS06040, IMCC26256_RS09235, IMCC26256_RS01360, IMCC26256_RS08470, IMCC26256_RS04885, IMCC26256_RS04880, IMCC26256_RS01850

Subsystem: Vitamin B6 metabolism